EMBL GEMs Singulisphaera acidiphila DSM 18658: Transport
Organism: Singulisphaera acidiphila DSM 18658
49 reactions and 33 genes.
The model file names no subsystems; reactions are grouped by the subsystem or pathway that their identifiers have in BiGG, VMH, KEGG or MetaCyc, so a group may be only a fragment of its pathway.

reaction | equation | compartment | EC | gene rule | PMID
2 Phosphoglycolate transport inout via proton symport | H+ [extracellular space] + 2-Phosphoglycolate [extracellular space] <=> 2-Phosphoglycolate [cytosol] + H+ [cytosol] | several | - | - | -
L-arabinose transport via ABC system | ATP [cytosol] + H2O [cytosol] + L-Arabinose [extracellular space] => ADP [cytosol] + L-Arabinose [cytosol] + H+ [cytosol] + Phosphate [cytosol] | several | 3.6.3.17 | - | -
Calcium transport inout via proton antiporter | Calcium [cytosol] + H+ [extracellular space] <=> H+ [cytosol] + Calcium [extracellular space] | several | - | WP_015244532.1 | -
Cadmium transport out via ABC system | ATP [cytosol] + Cadmium [cytosol] + H2O [cytosol] => ADP [cytosol] + H+ [cytosol] + Phosphate [cytosol] + Cadmium [extracellular space] | several | 3.6.3.46 | WP_052334766.1 | -
Choline transport via ABC system | ATP [cytosol] + H2O [cytosol] + Choline [extracellular space] => ADP [cytosol] + Choline [cytosol] + H+ [cytosol] + Phosphate [cytosol] | several | - | WP_015245081.1 and WP_015246450.1 | -
Citrate transport in via Zn complex | Citrate [extracellular space] + H+ [extracellular space] + Zinc [extracellular space] => Citrate [cytosol] + H+ [cytosol] + Zinc [cytosol] | several | - | - | -
COAt | Coenzyme A [extracellular space] <=> Coenzyme A [cytosol] | several | - | - | -
Cobalt (Co+2) transport via diffusion (extracellular to cytoplasm) | Co2+ [cytosol] <=> Co2+ [extracellular space] | several | - | WP_015249359.1 | -
L-carnitine transport via ABC system | ATP [cytosol] + H2O [cytosol] + L-Carnitine [extracellular space] => ADP [cytosol] + L-Carnitine [cytosol] + H+ [cytosol] + Phosphate [cytosol] | several | - | WP_015245081.1 and WP_015246450.1 | -
Copper export via ATPase | ATP [cytosol] + Cu2+ [cytosol] + H2O [cytosol] => ADP [cytosol] + H+ [cytosol] + Phosphate [cytosol] + Cu2+ [extracellular space] | several | 3.6.3.4 | WP_015245979.1 | -
Diacetyl transport out via proton antiport | H+ [extracellular space] + Diacetyl [cytosol] => H+ [cytosol] + Diacetyl [extracellular space] | several | - | - | -
Dihydroxyacetone transport via facilitated diffusion | Dihydroxyacetone [extracellular space] <=> Dihydroxyacetone [cytosol] | several | - | - | -
Iron (II) transport via ABC system | ATP [cytosol] + H2O [cytosol] + Fe2+ [extracellular space] => ADP [cytosol] + Fe2+ [cytosol] + H+ [cytosol] + Phosphate [cytosol] | several | - | WP_015249792.1 or (WP_015245109.1 and WP_015250184.1) or (WP_015245574.1 and WP_015245575.1 and WP_015245576.1) | -
Iron (III) transport via ABC system | ATP [cytosol] + H2O [cytosol] + Fe3+ [extracellular space] => ADP [cytosol] + Fe3+ [cytosol] + H+ [cytosol] + Phosphate [cytosol] | several | 3.6.3.30 | WP_015245109.1 and WP_015250184.1 | -
Folate transport via proton simport | H+ [extracellular space] + Folate [extracellular space] <=> H+ [cytosol] + Folate [cytosol] | several | - | - | -
D-fructose transport via PEP:Pyr PTS | Phosphoenolpyruvate [cytosol] + D-Fructose [extracellular space] => D-Fructose 1-phosphate [cytosol] + Pyruvate [cytosol] | several | - | WP_015246680.1 or (WP_015246678.1 and WP_015246679.1 and WP_015246680.1) | -
Fumarate reversible transport via symport | Fumarate [extracellular space] + H+ [extracellular space] <=> Fumarate [cytosol] + H+ [cytosol] | several | - | WP_015245254.1 | -
Galactarate transport in via proton symport | H+ [extracellular space] + D Galactarate [extracellular space] => H+ [cytosol] + D Galactarate [cytosol] | several | - | WP_015246731.1 | -
D galactose transport in via proton symport | D-Galactose [extracellular space] + H+ [extracellular space] => D-Galactose [cytosol] + H+ [cytosol] | several | - | WP_015243719.1 | -
Galactitol transport via PEP:Pyr PTS | Phosphoenolpyruvate [cytosol] + Galactitol [extracellular space] => Galactitol 1-phosphate [cytosol] + Pyruvate [cytosol] | several | - | - | -
D-galacturonate transport via proton symport, reversible | D-Galacturonate [extracellular space] + H+ [extracellular space] <=> D-Galacturonate [cytosol] + H+ [cytosol] | several | - | WP_015244505.1 or WP_015246731.1 | -
D-glucuronate transport via proton symport, reversible | D-Glucuronate [extracellular space] + H+ [extracellular space] <=> D-Glucuronate [cytosol] + H+ [cytosol] | several | - | WP_015244505.1 or WP_015246731.1 | -
L-glutamate transport via ABC system | ATP [cytosol] + H2O [cytosol] + L-Glutamate [extracellular space] => ADP [cytosol] + L-Glutamate [cytosol] + H+ [cytosol] + Phosphate [cytosol] | several | 3.6.3.21 | WP_015248489.1 and WP_015249043.1 | -
L glutamate transport via proton symport  reversible | L-Glutamate [extracellular space] + H+ [extracellular space] <=> L-Glutamate [cytosol] + H+ [cytosol] | several | - | WP_015245281.1 | -
Glycine betaine transport via ABC system | ATP [cytosol] + H2O [cytosol] + Glycine betaine [extracellular space] => ADP [cytosol] + Glycine betaine [cytosol] + H+ [cytosol] + Phosphate [cytosol] | several | - | WP_015245081.1 and WP_015246450.1 | -
Glycine betaine transport via proton symport, reversible | Glycine betaine [extracellular space] + H+ [extracellular space] <=> Glycine betaine [cytosol] + H+ [cytosol] | several | - | - | -
Glycerol transport via uniport (facilitated diffusion) | Glycerol [extracellular space] => Glycerol [cytosol] | several | - | WP_015247111.1 | -
Hexadecanoate transport via proton symport | H+ [periplasm] + Hexadecanoate (n-C16:0) [periplasm] => H+ [cytosol] + Hexadecanoate (n-C16:0) [cytosol] | several | - | WP_015248889.1 | -
Hexanesulfonate transport via ABC system | ATP [cytosol] + H2O [cytosol] + Hexanesulfonate [extracellular space] => ADP [cytosol] + H+ [cytosol] + Phosphate [cytosol] + Hexanesulfonate [cytosol] | several | - | - | -
Ydroxyphenylacetate transport in via proton symporter | H+ [extracellular space] + 4-Hydroxyphenylacetate [extracellular space] <=> H+ [cytosol] + 4-Hydroxyphenylacetate [cytosol] | several | - | WP_015243765.1 | -
Indoleacetaldehyde transport  extracellular | Indole 3 acetaldehyde [cytosol] <=> Indole 3 acetaldehyde [extracellular space] | several | - | - | -
Potassium transport via uniport (facilitated diffusion) | Potassium [extracellular space] => Potassium [cytosol] | several | - | - | -
D malate transport in via proton symport | H+ [extracellular space] + D-Malate [extracellular space] => H+ [cytosol] + D-Malate [cytosol] | several | - | - | -
L malate reversible transport via proton symport | H+ [extracellular space] + L-Malate [extracellular space] <=> H+ [cytosol] + L-Malate [cytosol] | several | - | WP_015245254.1 | -
MALTHPabc | ATP [cytosol] + H2O [cytosol] + Maltoheptaose [extracellular space] => ADP [cytosol] + H+ [cytosol] + Maltoheptaose [cytosol] + Phosphate [cytosol] | several | - | - | -
Magnesium transport in/out via permease (no H+) | Magnesium [extracellular space] => Magnesium [cytosol] | several | - | WP_015249225.1 or WP_015249359.1 | -
Manganese transport in via proton symport | H+ [extracellular space] + Mn2+ [extracellular space] => H+ [cytosol] + Mn2+ [cytosol] | several | - | WP_015244408.1 | -
O-antigen unit (O5) translocase | H+ [periplasm] + Undecaprenyl diphosphate galactose-rhamnose-mannose-abequose-acetyl [cytosol] => H+ [cytosol] + Undecaprenyl diphosphate galactose-rhamnose-mannose-abequose-acetyl [periplasm] | several | - | - | -
O-antigen unit (O5) translocase | Undecaprenyl diphosphate galactose-rhamnose-mannose-abequose-acetyl [periplasm] => Undecaprenyl diphosphate galactose-rhamnose-mannose-abequose-acetyl [extracellular space] | several | - | - | -
Pdima translocase | Phthiocerol dimycocerosate A (Mtb) [cytosol] => Phthiocerol dimycocerosate A (Mtb) [extracellular space] | several | - | - | -
Phosphate transport via ABC system | ATP [cytosol] + H2O [cytosol] + Phosphate [extracellular space] => ADP [cytosol] + H+ [cytosol] + 2 Phosphate [cytosol] | several | 3.6.3.27 | WP_015248655.1 | -
Inorganic diphosphatase (sodium translocation) | H2O [cytosol] + Sodium [cytosol] + Diphosphate [cytosol] => H+ [cytosol] + 2 Phosphate [cytosol] + Sodium [extracellular space] | several | - | WP_015246589.1 | -
L-proline transport via ABC system | ATP [cytosol] + H2O [cytosol] + L-Proline [extracellular space] => ADP [cytosol] + H+ [cytosol] + Phosphate [cytosol] + L-Proline [cytosol] | several | - | WP_015245081.1 and WP_015246450.1 | -
Spermidine transport in via proton symport | H+ [periplasm] + Spermidine [periplasm] => H+ [cytosol] + Spermidine [cytosol] | several | - | - | -
Sulfur diffusion | Sulfur [extracellular space] <=> Sulfur [cytosol] | several | - | none (spontaneous) | -
Succinate efflux via proton symport | H+ [cytosol] + Succinate [cytosol] => H+ [extracellular space] + Succinate [extracellular space] | several | - | WP_015246166.1 | -
Tartrate/succinate antiporter | Succinate [cytosol] + L-tartrate [extracellular space] <=> L-tartrate [cytosol] + Succinate [extracellular space] | several | - | - | -
Trehalose transport via PEP:Pyr PTS | Phosphoenolpyruvate [cytosol] + Trehalose [extracellular space] => Pyruvate [cytosol] + Alpha,alpha'-Trehalose 6-phosphate [cytosol] | several | 2.7.1.69 | - | -
D-xylose transport via ABC system | ATP [cytosol] + H2O [cytosol] + D-Xylose [extracellular space] => ADP [cytosol] + H+ [cytosol] + Phosphate [cytosol] + D-Xylose [cytosol] | several | - | WP_015248396.1 and WP_015250121.1 and WP_020466767.1 | -